Organism: Paramesorhizobium deserti. Proteins placed by automatic annotation (unreviewed entries).

Sub-pathway: CMP-3-deoxy-D-manno-octulosonate from 3-deoxy-D-manno-octulosonate and CTP
Step 1 of 1: 3-deoxy-manno-octulosonate cytidylyltransferase (EC 2.7.7.38). Genes: kdsB (ATN84_04540, A0A135I266)
  3-deoxy-alpha-D-manno-oct-2-ulosonate + CTP = CMP-3-deoxy-beta-D-manno-octulosonate + diphosphate [RHEA:23448]

Pathway: CMP-3-deoxy-D-manno-octulosonate biosynthesis (nucleotide-sugar biosynthesis) in Paramesorhizobium deserti.
